EMBL GEMs Alteromonas confluentis KCTC 42603: Valine, leucine, and isoleucine metabolism
Organism: Alteromonas confluentis KCTC 42603
20 reactions and 18 genes.
The model file names no subsystems; reactions are grouped by the subsystem or pathway that their identifiers have in BiGG, VMH, KEGG or MetaCyc, so a group may be only a fragment of its pathway.

1. 3-hydroxyisobutyryl-CoA hydrolase, EC 3.1.2.4
   H2O + (S)-3-Hydroxyisobutyryl-CoA → CoA + H+ + 3-Hydroxy-2-methylpropanoate  (cytosol)

2. 3-hydroxyisobutyrate dehydrogenase, EC 1.1.1.35
   NAD+ + 3-Hydroxy-2-methylpropanoate → H+ + NADH + (S)-Methylmalonate semialdehyde  (cytosol)
   Genes: WP_070124049.1

3. Acetolactate synthase, EC 2.2.1.6
   H+ + 2 Pyruvate → (S)-2-Acetolactate + CO2  (cytosol)
   Genes: WP_070126556.1 and WP_070126557.1

4. Ketol-acid reductoisomerase (2,3-dihydroxy-3-methylbutanoate), EC 1.1.1.86
   (R)-2,3-Dihydroxy-3-methylbutanoate + NADP+ ⇌ (S)-2-Acetolactate + H+ + NADPH  (cytosol)
   Genes: WP_070124448.1

5. Acyl CoA dehydrogenase  isobutyryl CoA, EC 1.3.99.2
   O2 + 2 Isobutyryl-CoA → 2 H2O + 2 2-Methylprop-2-enoyl-CoA  (cytosol)
   Genes: WP_070124051.1

6. Dihydroxy-acid dehydratase (2,3-dihydroxy-3-methylbutanoate), EC 4.2.1.9
   (R)-2,3-Dihydroxy-3-methylbutanoate → 3-Methyl-2-oxobutanoate + H2O  (cytosol)
   Genes: WP_070124452.1 or WP_070125254.1

7. 2-isopropylmalate synthase, EC 2.3.3.13
   3-Methyl-2-oxobutanoate + Acetyl-CoA + H2O → 3-Carboxy-3-hydroxy-4-methylpentanoate + CoA + H+  (cytosol)
   Genes: WP_070123624.1 or WP_070127203.1

8. 2-isopropylmalate hydratase, EC 4.2.1.33
   2-Isopropylmaleate + H2O ⇌ 3-Carboxy-3-hydroxy-4-methylpentanoate  (cytosol)
   Genes: WP_070127206.1 and WP_070127208.1

9. Valine dehydrogenase, EC 1.4.1.23, 1.4.1.9
   H2O + NAD+ + L-Valine ⇌ 3-Methyl-2-oxobutanoate + H+ + NADH + Ammonium  (cytosol)
   Genes: WP_070126979.1

10. Valine transaminase, EC 2.6.1.6
   2-Oxoglutarate + L-Valine ⇌ 3-Methyl-2-oxobutanoate + L-Glutamate  (cytosol)
   Genes: WP_070123496.1 or WP_070123980.1

11. Isoleucine transaminase, EC 2.6.1.42
   2-Oxoglutarate + L-Isoleucine ⇌ (S)-3-Methyl-2-oxopentanoate + L-Glutamate  (cytosol)
   Genes: WP_070123980.1

12. Leucine transaminase, EC 2.6.1.67
   2-Oxoglutarate + L-Leucine ⇌ 4-Methyl-2-oxopentanoate + L-Glutamate  (cytosol)
   Genes: WP_070123496.1 or WP_070123980.1

13. L leucine dehydrogenase, EC 1.4.1.9
   H2O + L-Leucine + NAD+ ⇌ 4-Methyl-2-oxopentanoate + H+ + NADH + Ammonium  (cytosol)
   Genes: WP_070126979.1

14. 3-isopropylmalate dehydrogenase, EC 1.1.1.85
   3-Carboxy-2-hydroxy-4-methylpentanoate + NAD+ → 3-Carboxy-4-methyl-2-oxopentanoate + H+ + NADH  (cytosol)
   Genes: WP_070127204.1

15. 2-Oxo-4-methyl-3-carboxypentanoate decarboxylation, EC 1.1.1.85
   3-Carboxy-4-methyl-2-oxopentanoate + H+ → 4-Methyl-2-oxopentanoate + CO2  (cytosol)
   Genes: WP_070127204.1 (can also be spontaneous)

16. 3-isopropylmalate dehydratase, EC 4.2.1.33
   3-Carboxy-2-hydroxy-4-methylpentanoate ⇌ 2-Isopropylmaleate + H2O  (cytosol)
   Genes: WP_070127206.1 and WP_070127208.1

17. L-threonine deaminase, EC 4.3.1.19
   L-Threonine → 2-Oxobutanoate + Ammonium  (cytosol)
   Genes: WP_070124025.1 or WP_070124453.1 or WP_083273228.1

18. 2-aceto-2-hydroxybutanoate synthase, EC 2.2.1.6
   2-Oxobutanoate + H+ + Pyruvate → (S)-2-Aceto-2-hydroxybutanoate + CO2  (cytosol)
   Genes: WP_070126556.1 and WP_070126557.1

19. Ketol-acid reductoisomerase (2-Acetolactate), EC 1.1.1.86
   (S)-2-Aceto-2-hydroxybutanoate + H+ + NADPH ⇌ (R)-2,3-Dihydroxy-3-methylpentanoate + NADP+  (cytosol)
   Genes: WP_070124448.1

20. Dihydroxy-acid dehydratase (2,3-dihydroxy-3-methylpentanoate), EC 4.2.1.9
   (R)-2,3-Dihydroxy-3-methylpentanoate → (S)-3-Methyl-2-oxopentanoate + H2O  (cytosol)
   Genes: WP_070124452.1 or WP_070125254.1